Heme O biosynthesis in Enterobacillus tribolii

Class: Porphyrin-containing compound metabolism. Proteins placed by automatic annotation (unreviewed entries).

Sub-pathway: heme O from protoheme
Step 1 of 1: heme o synthase (EC 2.5.1.141). Genes: cyoE (C8D90_106100, A0A370QNE0)
  heme b + (2E,6E)-farnesyl diphosphate + H2O = Fe(II)-heme o + diphosphate [RHEA:28070]
